L-arginine degradation via ADI pathway in Streptomonospora salina

Class: Amino-acid degradation. Proteins placed by automatic annotation (unreviewed entries).

Sub-pathway: carbamoyl phosphate from L-arginine
Step 1 of 2: arginine deiminase (EC 3.5.3.6). Genes: arcA (HNR25_004567, A0A841ECU7)
  L-arginine + H2O = L-citrulline + NH4(+) [RHEA:19597]
